L-leucine biosynthesis in Planococcus lenghuensis

Class: Amino-acid biosynthesis. Proteins placed by automatic annotation (unreviewed entries).

Sub-pathway: L-leucine from 3-methyl-2-oxobutanoate
Step 1 of 4: 2-isopropylmalate synthase (EC 2.3.3.13). Genes: leuA (B0X71_00590, A0A1Q2KUG2)
  3-methyl-2-oxobutanoate + acetyl-CoA + H2O = (2S)-2-isopropylmalate + CoA + H(+) [RHEA:21524]
Step 2 of 4: 3-isopropylmalate dehydratase (EC 4.2.1.33). Genes: leuC (B0X71_00600, A0A1Q2KU80), leuD (B0X71_00605, A0A1Q2KUA8), leuC (B0X71_17585, A0A1Q2L2Q5), leuD (B0X71_17580, A0A1Q2L2Z4)
  (2R,3S)-3-isopropylmalate = (2S)-2-isopropylmalate [RHEA:32287]
Step 3 of 4: 3-isopropylmalate dehydrogenase (EC 1.1.1.85). Genes: leuB (B0X71_00595, A0A1Q2KVD6)
  (2R,3S)-3-isopropylmalate + NAD(+) = 4-methyl-2-oxopentanoate + CO2 + NADH [RHEA:32271]
Step 4 of 4: branched-chain-amino-acid transaminase (EC 2.6.1.42). Genes: ilvE (B0X71_00570, A0A1Q2KUD3)
  L-leucine + 2-oxoglutarate = 4-methyl-2-oxopentanoate + L-glutamate [RHEA:18321]
  L-isoleucine + 2-oxoglutarate = (S)-3-methyl-2-oxopentanoate + L-glutamate [RHEA:24801]
  L-valine + 2-oxoglutarate = 3-methyl-2-oxobutanoate + L-glutamate [RHEA:24813]
Step 4 of 4: branched-chain-amino-acid transaminase (EC 2.6.1.42). Genes: B0X71_18245 (A0A1Q2L348)
  L-leucine + 2-oxoglutarate = 4-methyl-2-oxopentanoate + L-glutamate [RHEA:18321]
  L-valine + 2-oxoglutarate = 3-methyl-2-oxobutanoate + L-glutamate [RHEA:24813]
  L-isoleucine + 2-oxoglutarate = (S)-3-methyl-2-oxopentanoate + L-glutamate [RHEA:24801]
Step 4 of 4: branched-chain-amino-acid transaminase (EC 2.6.1.42). Genes: ilvE (B0X71_18420, A0A1Q2L371)
  L-isoleucine + 2-oxoglutarate = (S)-3-methyl-2-oxopentanoate + L-glutamate [RHEA:24801]
  L-valine + 2-oxoglutarate = 3-methyl-2-oxobutanoate + L-glutamate [RHEA:24813]
  L-leucine + 2-oxoglutarate = 4-methyl-2-oxopentanoate + L-glutamate [RHEA:18321]
